# Cyanoamino acid metabolism - Komagataeibacter xylinus
KEGG pathway gxl00460
Organism: Komagataeibacter xylinus (Prokaryotes > Bacteria > Alphaproteobacteria > Komagataeibacter)
The steps and any description are KEGG's general ones. This genome's genes are matched to them by orthology.
Class: Metabolism > Metabolism of other amino acids

## Reactions
  alpha-Aminopropiononitrile => Alanine. alpha-Aminopropiononitrile + 2 H2O <=> Alanine + Ammonia (R03542, EC 3.5.5.1). Catalysed by nitrilase: H845_1019, H845_3419.
  gamma-Amino-gamma-cyanobutanoate => Glutamate. gamma-Amino-gamma-cyanobutanoate + 2 H2O <=> Glutamate + Ammonia (R01887, EC 3.5.5.1). Catalysed by nitrilase: H845_1019, H845_3419.
  L-Asparagine => L-Aspartate. L-Asparagine + H2O <=> L-Aspartate + Ammonia (R00485, EC 3.5.1.1). Catalysed by L-asparaginase: H845_2311.
  3-Cyano-L-alanine => gamma-Glutamyl-beta-cyanoalanine. 3-Cyano-L-alanine + L-Glutamate <=> gamma-Glutamyl-beta-cyanoalanine + H2O (R03970, EC 2.3.2.2). Catalysed by gamma-glutamyltranspeptidase / glutathione hydrolase: H845_408, H845_1492, H845_2284.
  3-Aminopropiononitrile => gamma-Glutamyl-beta-aminopropiononitrile. 3-Aminopropiononitrile + L-Glutamate <=> gamma-Glutamyl-beta-aminopropiononitrile + H2O (R03971, EC 2.3.2.2). Catalysed by gamma-glutamyltranspeptidase / glutathione hydrolase: H845_408, H845_1492, H845_2284.
  Dhurrin => (S)-4-Hydroxymandelonitrile. Dhurrin + H2O <=> (S)-4-Hydroxymandelonitrile + beta-D-Glucose (R10035, EC 3.2.1.21). Catalysed by beta-glucosidase: H845_455, H845_319.
  Glycine <=> L-Serine. 5,10-Methylenetetrahydrofolate + Glycine + H2O <=> Tetrahydrofolate + L-Serine (R00945, EC 2.1.2.1). Catalysed by glycine hydroxymethyltransferase: H845_1722.
  Prunasin => Mandelonitrile. Prunasin + H2O <=> Mandelonitrile + D-Glucose (R02558, EC 3.2.1.21). Catalysed by beta-glucosidase: H845_455, H845_319.
  Amygdalin => Prunasin. Prunasin + D-Glucose <=> Amygdalin + H2O (R02985, EC 3.2.1.21). Catalysed by beta-glucosidase: H845_455, H845_319.
  Lotaustralin => (2R)-2-Hydroxy-2-methylbutanenitrile. Lotaustralin + H2O <=> (2R)-2-Hydroxy-2-methylbutanenitrile + beta-D-Glucose (R10039, EC 3.2.1.21). Catalysed by beta-glucosidase: H845_455, H845_319.
  Linamarin => Acetone cyanohydrin. Linamarin + H2O <=> Acetone cyanohydrin + beta-D-Glucose (R10040, EC 3.2.1.21). Catalysed by beta-glucosidase: H845_455, H845_319.
